myo-inositol biosynthesis

Organism: Ruegeria pomeroyi DSS-3
Source: RPOM246200Cyc 24.0 (computationally predicted pathway/genome database)

Reactions in order:
1. D-glucopyranose 6-phosphate => 1D-myo-inositol 3-monophosphate (EC 5.5.1.4; MYO-INOSITOL-1-PHOSPHATE-SYNTHASE-RXN)
   no enzyme is linked to this step in the database
2. 1D-myo-inositol 3-monophosphate + H2O => myo-inositol + phosphate (EC 3.1.3.25; MYO-INOSITOL-1OR-4-MONOPHOSPHATASE-RXN)
   enzyme: inositol monophosphatase, encoded by SPO_RS15270

Genes (1): SPO_RS15270

Identifier: PWY-2301
Pathway class: Cyclitol Biosynthesis
Evidence: computational
